Menaquinone biosynthesis in Aristophania vespae

Class: Quinol/quinone metabolism. Proteins placed by automatic annotation (unreviewed entries).

Sub-pathway: menaquinol from 1,4-dihydroxy-2-naphthoate
Step 2 of 2: demethylmenaquinone methyltransferase (EC 2.1.1.163); 2-methoxy-6-polyprenyl-1,4-benzoquinol methylase (EC 2.1.1.201). Genes: ubiE (GT348_04175, A0A6P1NGB5)
  a 2-demethylmenaquinol + S-adenosyl-L-methionine = a menaquinol + S-adenosyl-L-homocysteine + H(+) [RHEA:42640]
  a 2-methoxy-6-(all-trans-polyprenyl)benzene-1,4-diol + S-adenosyl-L-methionine = a 5-methoxy-2-methyl-3-(all-trans-polyprenyl)benzene-1,4-diol + S-adenosyl-L-homocysteine + H(+) [RHEA:28286]
